# RNA processing > RNA modification > mRNA methylation > adenosine N6-methylation > adenosine N6-methyltransferase complex > component MTB

Organism: Fragaria vesca
Source: MapMan bin assignment (PLAZA 5.0)

Genes assigned to this bin (1):
- FvH4_1g22240

Identifier: 16.5.8.1.1.2
Parent bin: RNA processing > RNA modification > mRNA methylation > adenosine N6-methylation > adenosine N6-methyltransferase complex
